Folate biosynthesis in Sedimenticola thiotaurini SIP-G1

Genome GCF_001007875.1 (Gammaproteobacteria); 7 of 9 orthologous groups present.

- FolE2, GTP cyclohydrolase II (COG1469; EC 3.5.4.16): AAY24_RS01565 (WP_046858185.1, 270 aa), AAY24_RS16950 (WP_046860670.1, 269 aa)
  GTP + H2O = 7,8-dihydroneopterin 3'-triphosphate + formate + H(+)
- NIF3, GTP cyclohydrolase II (COG0327; EC 3.5.4.16): AAY24_RS11705 (WP_046861260.1, 248 aa)
  GTP + H2O = 7,8-dihydroneopterin 3'-triphosphate + formate + H(+)
- FolB, Dihydroneopterin aldolase (COG1539; EC 4.1.2.25): AAY24_RS15440 (WP_046861366.1, 118 aa)
  7,8-dihydroneopterin = 6-hydroxymethyl-7,8-dihydropterin + glycolaldehyde
- FolK, 7,8-dihydro-6-hydroxymethylpterin-pyrophosphokinase (COG0801; EC 2.7.6.3): AAY24_RS02325 (WP_046858313.1, 167 aa), AAY24_RS15445 (WP_046860441.1, 168 aa)
  6-hydroxymethyl-7,8-dihydropterin + ATP = (7,8-dihydropterin-6-yl)methyl diphosphate + AMP + H(+)
- FolP, Dihydropteroate synthase (COG0294; EC 2.5.1.15): AAY24_RS01725 (WP_046858210.1, 470 aa), AAY24_RS08300 (WP_046859284.1, 281 aa)
  (7,8-dihydropterin-6-yl)methyl diphosphate + 4-aminobenzoate = 7,8-dihydropteroate + diphosphate
- FolC, Folylpolyglutamate synthase/Dihydrofolate synthase (COG0285; EC 6.3.2.12;EC 6.3.2.17): AAY24_RS06075 (WP_046858922.1, 420 aa)
  7,8-dihydropteroate + L-glutamate + ATP = 7,8-dihydrofolate + ADP + phosphate + H(+); (6S)-5,6,7,8-tetrahydrofolyl-(gamma-L-Glu)(n) + L-glutamate + ATP = (6S)-5,6,7,8-tetrahydrofolyl-(gamma-L-Glu)(n+1) + ADP + phosphate + H(+)
- FolA, Dihydrofolate reductase (COG0262; EC 1.5.1.3): AAY24_RS14095 (WP_046860238.1, 166 aa)
  (6S)-5,6,7,8-tetrahydrofolate + NADP(+) = 7,8-dihydrofolate + NADPH + H(+)
Not found in this genome: FolE (COG0302), PhoA (COG1785)
